# Pentose phosphate pathway - Actinomadura parvosata subsp. kistnae
KEGG pathway noa00030
Organism: Actinomadura parvosata subsp. kistnae (Prokaryotes > Bacteria > Actinomycetota > Nonomuraea)
The steps and any description are KEGG's general ones. This genome's genes are matched to them by orthology.
Only part of this genome's gene assignments is listed here.
Class: Metabolism > Carbohydrate metabolism

[Pentose phosphate pathway (Pentose phosphate cycle) (module M00004, complete in this genome)]
1) beta-D-Glucose 6-phosphate => D-Glucono-1,5-lactone 6-phosphate. beta-D-Glucose 6-phosphate + NADP+ <=> D-Glucono-1,5-lactone 6-phosphate + NADPH + H+ (R02736, EC 1.1.1.363, 1.1.1.49). Catalysed by glucose-6-phosphate 1-dehydrogenase: BKM31_05515, BKM31_24825, BKM31_25970. Alternatively: beta-D-Glucose 6-phosphate + NAD+ <=> D-Glucono-1,5-lactone 6-phosphate + NADH + H+ (R10907, EC 1.1.1.363). Catalysed by glucose-6-phosphate 1-dehydrogenase: BKM31_05515, BKM31_24825, BKM31_25970.
2) D-Glucono-1,5-lactone 6-phosphate => 6-Phospho-D-gluconate. D-Glucono-1,5-lactone 6-phosphate + H2O <=> 6-Phospho-D-gluconate (R02035, EC 3.1.1.31). Catalysed by 6-phosphogluconolactonase: BKM31_05505; 6-phosphogluconolactonase: BKM31_28710.
3) 6-Phospho-D-gluconate => D-Ribulose 5-phosphate. 6-Phospho-D-gluconate + NADP+ <=> D-Ribulose 5-phosphate + CO2 + NADPH + H+ (R01528, EC 1.1.1.44). Catalysed by 6-phosphogluconate dehydrogenase: BKM31_24405, BKM31_46015. Alternatively: 6-Phospho-D-gluconate + NAD+ <=> D-Ribulose 5-phosphate + CO2 + NADH + H+ (R10221, EC 1.1.1.343). Catalysed by 6-phosphogluconate dehydrogenase: BKM31_24405, BKM31_46015.
4) D-Ribulose 5-phosphate <=> D-Xylulose 5-phosphate (R01529, EC 5.1.3.1). Catalysed by ribulose-phosphate 3-epimerase: BKM31_28345.
5) From the product of step 3: D-Ribulose 5-phosphate <=> D-Ribose 5-phosphate. D-Ribose 5-phosphate <=> D-Ribulose 5-phosphate (R01056, EC 5.3.1.6). Catalysed by ribose 5-phosphate isomerase B: BKM31_55185, BKM31_57070.
6) D-Ribose 5-phosphate + D-Xylulose 5-phosphate <=> Sedoheptulose 7-phosphate + D-Glyceraldehyde 3-phosphate. Sedoheptulose 7-phosphate + D-Glyceraldehyde 3-phosphate <=> D-Ribose 5-phosphate + D-Xylulose 5-phosphate (R01641, EC 2.2.1.1). Catalysed by transketolase: BKM31_05530, BKM31_54350, BKM31_55620, BKM31_55625.
7) Sedoheptulose 7-phosphate + D-Glyceraldehyde 3-phosphate <=> D-Erythrose 4-phosphate + D-Fructose 6-phosphate (R08575, EC 2.2.1.2). Catalysed by transaldolase: BKM31_05525.
8) D-Erythrose 4-phosphate + D-Xylulose 5-phosphate <=> D-Fructose 6-phosphate + D-Glyceraldehyde 3-phosphate. D-Fructose 6-phosphate + D-Glyceraldehyde 3-phosphate <=> D-Erythrose 4-phosphate + D-Xylulose 5-phosphate (R01067, EC 2.2.1.1). Catalysed by transketolase: BKM31_05530, BKM31_54350, BKM31_55620, BKM31_55625.
9) D-Fructose 6-phosphate <=> alpha-D-Glucose 6-phosphate. alpha-D-Glucose 6-phosphate <=> D-Fructose 6-phosphate (R13199, EC 5.3.1.9). Catalysed by glucose-6-phosphate isomerase: BKM31_05520, BKM31_24830.
10) alpha-D-Glucose 6-phosphate <=> beta-D-Glucose 6-phosphate (R02739, EC 5.3.1.9). Catalysed by glucose-6-phosphate isomerase: BKM31_05520, BKM31_24830.

[Entner-Doudoroff pathway, glucose-6P => glyceraldehyde-3P + pyruvate (module M00008, complete in this genome)]
1) beta-D-Glucose 6-phosphate => D-Glucono-1,5-lactone 6-phosphate. Reaction R02736 (BKM31_05515, BKM31_24825, BKM31_25970), as in step 1 of module M00004.
2) D-Glucono-1,5-lactone 6-phosphate => 6-Phospho-D-gluconate. Reaction R02035 (BKM31_05505, BKM31_28710), as in step 2 of module M00004.
3) 6-Phospho-D-gluconate => 2-Dehydro-3-deoxy-6-phospho-D-gluconate. 6-Phospho-D-gluconate <=> 2-Dehydro-3-deoxy-6-phospho-D-gluconate + H2O (R02036, EC 4.2.1.12). Catalysed by phosphogluconate dehydratase: BKM31_25975.
4) 2-Dehydro-3-deoxy-6-phospho-D-gluconate <=> D-Glyceraldehyde 3-phosphate + Pyruvate (R05605, EC 4.1.2.14). Catalysed by 2-dehydro-3-deoxyphosphogluconate aldolase / (4S)-4-hydroxy-2-oxoglutarate aldolase: BKM31_20990, BKM31_25985, BKM31_26055.

[Formaldehyde assimilation, ribulose monophosphate pathway (module M00345, partly present)]
1) D-Ribulose 5-phosphate + Formaldehyde <=> D-arabino-Hex-3-ulose 6-phosphate. Reaction R05338.
2) D-arabino-Hex-3-ulose 6-phosphate <=> D-Fructose 6-phosphate. Reaction R05339.
3) D-Fructose 6-phosphate => D-Fructose 1,6-bisphosphate. ATP + D-Fructose 6-phosphate <=> ADP + D-Fructose 1,6-bisphosphate (R00756, EC 2.7.1.11). Catalysed by ATP-dependent phosphofructokinase / diphosphate-dependent phosphofructokinase: BKM31_28695.
4) D-Fructose 1,6-bisphosphate <=> D-Glyceraldehyde 3-phosphate. D-Fructose 1,6-bisphosphate <=> Glycerone phosphate + D-Glyceraldehyde 3-phosphate (R01068, EC 4.1.2.13). Catalysed by fructose-bisphosphate aldolase, class II: BKM31_40255, BKM31_43980, BKM31_48395; fructose-bisphosphate aldolase, class I: BKM31_18690.

[Further reactions]
* D-Ribose 5-phosphate <=> 5-Phospho-alpha-D-ribose 1-diphosphate. ATP + D-Ribose 5-phosphate <=> AMP + 5-Phospho-alpha-D-ribose 1-diphosphate (R01049, EC 2.7.6.1). Catalysed by ribose-phosphate pyrophosphokinase: BKM31_41960, BKM31_50845.
* D-Glyceraldehyde => D-Glycerate. D-Glyceraldehyde + H2O + Oxidized ferredoxin <=> D-Glycerate + H+ + Reduced ferredoxin (R08571, EC 1.2.7.5). Catalysed by aldehyde:ferredoxin oxidoreductase: BKM31_06020.
* 2-Dehydro-3-deoxy-D-gluconate => 2-Dehydro-3-deoxy-6-phospho-D-gluconate. ATP + 2-Dehydro-3-deoxy-D-gluconate <=> ADP + 2-Dehydro-3-deoxy-6-phospho-D-gluconate (R01541, EC 2.7.1.45). Catalysed by 2-dehydro-3-deoxygluconokinase: BKM31_21035, BKM31_36965, BKM31_54285.
* D-Xylulose 5-phosphate => D-Glyceraldehyde 3-phosphate. D-Xylulose 5-phosphate + Orthophosphate <=> Acetyl phosphate + D-Glyceraldehyde 3-phosphate + H2O (R01621, EC 4.1.2.9). Catalysed by xylulose-5-phosphate/fructose-6-phosphate phosphoketolase: BKM31_18965, BKM31_24835.
* D-Fructose 6-phosphate <=> D-Fructose 1,6-bisphosphate. Diphosphate + D-Fructose 6-phosphate <=> Orthophosphate + D-Fructose 1,6-bisphosphate (R00764, EC 2.7.1.90). Catalysed by ATP-dependent phosphofructokinase / diphosphate-dependent phosphofructokinase: BKM31_28695.
* D-Fructose 1,6-bisphosphate => D-Fructose 6-phosphate. D-Fructose 1,6-bisphosphate + H2O <=> D-Fructose 6-phosphate + Orthophosphate (R00762, EC 3.1.3.11). Catalysed by fructose-1,6-bisphosphatase II: BKM31_51395.
* alpha-D-Glucose 6-phosphate <=> beta-D-Fructose 6-phosphate (R02740, EC 5.3.1.9). Catalysed by glucose-6-phosphate isomerase: BKM31_05520, BKM31_24830.
* D-Glucono-1,5-lactone => D-Gluconic acid. D-Glucono-1,5-lactone + H2O <=> D-Gluconic acid (R01519, EC 3.1.1.17). Catalysed by gluconolactonase: BKM31_46250.
* D-Ribose <=> D-Ribose 5-phosphate. ATP + D-Ribose <=> ADP + D-Ribose 5-phosphate (R01051, EC 2.7.1.15). Catalysed by ribokinase: BKM31_04050, BKM31_50330.
* alpha-D-Ribose 1-phosphate <=> D-Ribose 5-phosphate (R01057, EC 5.4.2.2). Catalysed by phosphoglucomutase: BKM31_04570.
* 2-Deoxy-D-ribose 5-phosphate <=> D-Glyceraldehyde 3-phosphate. 2-Deoxy-D-ribose 5-phosphate <=> D-Glyceraldehyde 3-phosphate + Acetaldehyde (R01066, EC 4.1.2.4). Catalysed by deoxyribose-phosphate aldolase: BKM31_42170.
* Deoxyribose <=> 2-Deoxy-D-ribose 5-phosphate. 2-Deoxy-D-ribose 5-phosphate + ADP <=> Deoxyribose + ATP (R02750, EC 2.7.1.15). Catalysed by ribokinase: BKM31_04050, BKM31_50330.

[Other genes on the map]
* BKM31_36865: theronine dehydrogenase [K22969; EC 1.1.1.47]

[Modules complete in this genome]
* Pentose phosphate pathway (Pentose phosphate cycle) (M00004)
* PRPP biosynthesis, ribose-5P => PRPP (M00005)
* Pentose phosphate pathway, oxidative phase, glucose-6P => ribulose-5P (M00006)
* Pentose phosphate pathway, non-oxidative phase, fructose-6P => ribose-5P (M00007)
* Entner-Doudoroff pathway, glucose-6P => glyceraldehyde-3P + pyruvate (M00008)
